Organism: Chondrus crispus
Source: MapMan bin assignment (Mercator4 X4, Ensembl Plants 39)

Hsp (heat-shock-responsive protein) families (20):
- CHC_T00008176001 (hypothetical protein)
- CHC_T00005425001 (hypothetical protein)
- CHC_T00009161001 (Heat Shock Protein 10, HSP10)
- CHC_T00008986001 (Chaperonine 60)
- CHC_T00007938001 (hypothetical protein)
- CHC_T00003878001 (hypothetical protein)
- CHC_T00006407001 (hypothetical protein)
- groEL (60 kDa chaperonin)
- CHC_T00004213001 (hypothetical protein)
- CHC_T00008311001 (Protein kinase)
- CHC_T00002029001 (hypothetical protein)
- CHC_T00008003001 (hypothetical protein)
- CHC_T00005189001 (hypothetical protein)
- clpC (Clp protease ATP binding subunit)
- CHC_T00004336001 (hypothetical protein)
- dnaK (heat shock protein 70 chaperone)
- CHC_T00004017001 (hypothetical protein)
- CHC_T00010187001 (Heat Shock Protein 70, HSP70)
- CHC_T00002766001 (hypothetical protein)
- CHC_T00005108001 (hypothetical protein)

MapMan bin: External stimuli response > temperature
Identifier: 26.3
Parent bin: External stimuli response
Child terms with annotated genes: External stimuli response > temperature > Hsp (heat-shock-responsive protein) families (20)
